A KEGG organism pathway
Organism: Spirosoma pollinicola (Prokaryotes > Bacteria > Bacteroidota > Spirosoma)
Derived from the reference map by orthology, which does not show that the pathway is active here.

[Reaction sequence 1]
(1) Acetyl-[acyl-carrier protein] + Malonyl-[acyl-carrier protein] => Acetoacetyl-[acp]. Acetyl-[acyl-carrier protein] + Malonyl-[acyl-carrier protein] <=> Acetoacetyl-[acp] + CO2 + Acyl-carrier protein (R04355, EC 2.3.1.179). Catalysed by 3-oxoacyl-[acyl-carrier-protein] synthase II: CWM47_06605, fabF (CWM47_11200), CWM47_22830, CWM47_22840, fabF (CWM47_29310).
(2) Acetoacetyl-[acp] <=> (3R)-3-Hydroxybutanoyl-[acyl-carrier protein]. (3R)-3-Hydroxybutanoyl-[acyl-carrier protein] + NADP+ <=> Acetoacetyl-[acp] + NADPH + H+ (R04533, EC 1.1.1.100). Catalysed by 3-oxoacyl-[acyl-carrier protein] reductase: CWM47_00750, CWM47_02630, fabG (CWM47_07445), CWM47_09205, CWM47_09510, CWM47_16050.
(3) (3R)-3-Hydroxybutanoyl-[acyl-carrier protein] <=> But-2-enoyl-[acyl-carrier protein]. (3R)-3-Hydroxybutanoyl-[acyl-carrier protein] <=> But-2-enoyl-[acyl-carrier protein] + H2O (R04428, EC 4.2.1.59). Catalysed by 3-hydroxyacyl-[acyl-carrier-protein] dehydratase: CWM47_06610, CWM47_22835; UDP-3-O-[3-hydroxymyristoyl] N-acetylglucosamine deacetylase / 3-hydroxyacyl-[acyl-carrier-protein] dehydratase: CWM47_24225.
(4) But-2-enoyl-[acyl-carrier protein] <=> Butyryl-[acp]. Butyryl-[acp] + NAD+ <=> But-2-enoyl-[acyl-carrier protein] + NADH + H+ (R04429, EC 1.3.1.9). Catalysed by enoyl-[acyl-carrier protein] reductase I: CWM47_16305. Alternatively: Butyryl-[acp] + NADP+ <=> But-2-enoyl-[acyl-carrier protein] + NADPH + H+ (R04430, EC 1.3.1.10, 1.3.1.104). Catalysed by enoyl-[acyl-carrier protein] reductase I: CWM47_16305; enoyl-[acyl-carrier protein] reductase III: CWM47_06615.
(5) Butyryl-[acp] + Malonyl-[acyl-carrier protein] => 3-Oxohexanoyl-[acp]. Butyryl-[acp] + Malonyl-[acyl-carrier protein] <=> 3-Oxohexanoyl-[acp] + CO2 + Acyl-carrier protein (R04952, EC 2.3.1.179). Catalysed by 3-oxoacyl-[acyl-carrier-protein] synthase II: CWM47_06605, fabF, CWM47_22830, CWM47_22840.
(6) 3-Oxohexanoyl-[acp] <=> (3R)-3-Hydroxyhexanoyl-[acyl-carrier protein]. (3R)-3-Hydroxyhexanoyl-[acyl-carrier protein] + NADP+ <=> 3-Oxohexanoyl-[acp] + NADPH + H+ (R04953, EC 1.1.1.100). Catalysed by 3-oxoacyl-[acyl-carrier protein] reductase: CWM47_00750, CWM47_02630, fabG, CWM47_09205, CWM47_09510, CWM47_16050.
(7) (3R)-3-Hydroxyhexanoyl-[acyl-carrier protein] <=> trans-Hex-2-enoyl-[acp]. (3R)-3-Hydroxyhexanoyl-[acyl-carrier protein] <=> trans-Hex-2-enoyl-[acp] + H2O (R04954, EC 4.2.1.59). Catalysed by 3-hydroxyacyl-[acyl-carrier-protein] dehydratase: CWM47_06610, CWM47_22835; UDP-3-O-[3-hydroxymyristoyl] N-acetylglucosamine deacetylase / 3-hydroxyacyl-[acyl-carrier-protein] dehydratase: CWM47_24225.
(8) trans-Hex-2-enoyl-[acp] <=> Hexanoyl-[acp]. Hexanoyl-[acp] + NAD+ <=> trans-Hex-2-enoyl-[acp] + NADH + H+ (R04955, EC 1.3.1.9). Catalysed by enoyl-[acyl-carrier protein] reductase I: CWM47_16305. Alternatively: Hexanoyl-[acp] + NADP+ <=> trans-Hex-2-enoyl-[acp] + NADPH + H+ (R04956, EC 1.3.1.10, 1.3.1.104). Catalysed by enoyl-[acyl-carrier protein] reductase I: CWM47_16305; enoyl-[acyl-carrier protein] reductase III: CWM47_06615.
(9) Hexanoyl-[acp] + Malonyl-[acyl-carrier protein] => 3-Oxooctanoyl-[acp]. Hexanoyl-[acp] + Malonyl-[acyl-carrier protein] <=> 3-Oxooctanoyl-[acp] + CO2 + Acyl-carrier protein (R04957, EC 2.3.1.179). Catalysed by 3-oxoacyl-[acyl-carrier-protein] synthase II: CWM47_06605, fabF, CWM47_22830, CWM47_22840.
(10) 3-Oxooctanoyl-[acp] <=> (3R)-3-Hydroxyoctanoyl-[acyl-carrier protein]. (3R)-3-Hydroxyoctanoyl-[acyl-carrier protein] + NADP+ <=> 3-Oxooctanoyl-[acp] + NADPH + H+ (R04536, EC 1.1.1.100). Catalysed by 3-oxoacyl-[acyl-carrier protein] reductase: CWM47_00750, CWM47_02630, fabG, CWM47_09205, CWM47_09510, CWM47_16050.
(11) (3R)-3-Hydroxyoctanoyl-[acyl-carrier protein] <=> trans-Oct-2-enoyl-[acp]. (3R)-3-Hydroxyoctanoyl-[acyl-carrier protein] <=> trans-Oct-2-enoyl-[acp] + H2O (R04537, EC 4.2.1.59). Catalysed by 3-hydroxyacyl-[acyl-carrier-protein] dehydratase: CWM47_06610, CWM47_22835; UDP-3-O-[3-hydroxymyristoyl] N-acetylglucosamine deacetylase / 3-hydroxyacyl-[acyl-carrier-protein] dehydratase: CWM47_24225.
(12) trans-Oct-2-enoyl-[acp] <=> Octanoyl-[acp]. Octanoyl-[acp] + NAD+ <=> trans-Oct-2-enoyl-[acp] + NADH + H+ (R04958, EC 1.3.1.9). Catalysed by enoyl-[acyl-carrier protein] reductase I: CWM47_16305. Alternatively: Octanoyl-[acp] + NADP+ <=> trans-Oct-2-enoyl-[acp] + NADPH + H+ (R04959, EC 1.3.1.10, 1.3.1.104). Catalysed by enoyl-[acyl-carrier protein] reductase I: CWM47_16305; enoyl-[acyl-carrier protein] reductase III: CWM47_06615.
(13) Octanoyl-[acp] + Malonyl-[acyl-carrier protein] => 3-Oxodecanoyl-[acp]. Octanoyl-[acp] + Malonyl-[acyl-carrier protein] <=> 3-Oxodecanoyl-[acp] + CO2 + Acyl-carrier protein (R04960, EC 2.3.1.179). Catalysed by 3-oxoacyl-[acyl-carrier-protein] synthase II: CWM47_06605, fabF, CWM47_22830, CWM47_22840.
(14) 3-Oxodecanoyl-[acp] <=> (3R)-3-Hydroxydecanoyl-[acyl-carrier protein]. (3R)-3-Hydroxydecanoyl-[acyl-carrier protein] + NADP+ <=> 3-Oxodecanoyl-[acp] + NADPH (R04534, EC 1.1.1.100). Catalysed by 3-oxoacyl-[acyl-carrier protein] reductase: CWM47_00750, CWM47_02630, fabG, CWM47_09205, CWM47_09510, CWM47_16050.
(15) (3R)-3-Hydroxydecanoyl-[acyl-carrier protein] <=> trans-Dec-2-enoyl-[acp]. (3R)-3-Hydroxydecanoyl-[acyl-carrier protein] <=> trans-Dec-2-enoyl-[acp] + H2O (R04535, EC 4.2.1.59). Catalysed by 3-hydroxyacyl-[acyl-carrier-protein] dehydratase: CWM47_06610, CWM47_22835; UDP-3-O-[3-hydroxymyristoyl] N-acetylglucosamine deacetylase / 3-hydroxyacyl-[acyl-carrier-protein] dehydratase: CWM47_24225.
(16) trans-Dec-2-enoyl-[acp] <=> Decanoyl-[acp]. Decanoyl-[acp] + NAD+ <=> trans-Dec-2-enoyl-[acp] + NADH + H+ (R04961, EC 1.3.1.9). Catalysed by enoyl-[acyl-carrier protein] reductase I: CWM47_16305. Alternatively: Decanoyl-[acp] + NADP+ <=> trans-Dec-2-enoyl-[acp] + NADPH + H+ (R04962, EC 1.3.1.10, 1.3.1.104). Catalysed by enoyl-[acyl-carrier protein] reductase I: CWM47_16305; enoyl-[acyl-carrier protein] reductase III: CWM47_06615.
(17) Decanoyl-[acp] + Malonyl-[acyl-carrier protein] => 3-Oxododecanoyl-[acp]. Decanoyl-[acp] + Malonyl-[acyl-carrier protein] <=> 3-Oxododecanoyl-[acp] + CO2 + Acyl-carrier protein (R04963, EC 2.3.1.179). Catalysed by 3-oxoacyl-[acyl-carrier-protein] synthase II: CWM47_06605, fabF, CWM47_22830, CWM47_22840.
(18) 3-Oxododecanoyl-[acp] <=> (3R)-3-Hydroxydodecanoyl-[acyl-carrier protein]. (3R)-3-Hydroxydodecanoyl-[acyl-carrier protein] + NADP+ <=> 3-Oxododecanoyl-[acp] + NADPH + H+ (R04964, EC 1.1.1.100). Catalysed by 3-oxoacyl-[acyl-carrier protein] reductase: CWM47_00750, CWM47_02630, fabG, CWM47_09205, CWM47_09510, CWM47_16050.
(19) (3R)-3-Hydroxydodecanoyl-[acyl-carrier protein] <=> trans-Dodec-2-enoyl-[acp]. (3R)-3-Hydroxydodecanoyl-[acyl-carrier protein] <=> trans-Dodec-2-enoyl-[acp] + H2O (R04965, EC 4.2.1.59). Catalysed by 3-hydroxyacyl-[acyl-carrier-protein] dehydratase: CWM47_06610, CWM47_22835; UDP-3-O-[3-hydroxymyristoyl] N-acetylglucosamine deacetylase / 3-hydroxyacyl-[acyl-carrier-protein] dehydratase: CWM47_24225.
(20) trans-Dodec-2-enoyl-[acp] <=> Dodecanoyl-[acyl-carrier protein]. Dodecanoyl-[acyl-carrier protein] + NAD+ <=> trans-Dodec-2-enoyl-[acp] + NADH + H+ (R04724, EC 1.3.1.9). Catalysed by enoyl-[acyl-carrier protein] reductase I: CWM47_16305. Alternatively: Dodecanoyl-[acyl-carrier protein] + NADP+ <=> trans-Dodec-2-enoyl-[acp] + NADPH + H+ (R04725, EC 1.3.1.10, 1.3.1.104). Catalysed by enoyl-[acyl-carrier protein] reductase I: CWM47_16305; enoyl-[acyl-carrier protein] reductase III: CWM47_06615.
(21) Dodecanoyl-[acyl-carrier protein] + Malonyl-[acyl-carrier protein] => 3-Oxotetradecanoyl-[acp]. Dodecanoyl-[acyl-carrier protein] + Malonyl-[acyl-carrier protein] <=> 3-Oxotetradecanoyl-[acp] + CO2 + Acyl-carrier protein (R04726, EC 2.3.1.179). Catalysed by 3-oxoacyl-[acyl-carrier-protein] synthase II: CWM47_06605, fabF, CWM47_22830, CWM47_22840.
(22) 3-Oxotetradecanoyl-[acp] <=> (3R)-3-Hydroxytetradecanoyl-[acyl-carrier protein]. (3R)-3-Hydroxytetradecanoyl-[acyl-carrier protein] + NADP+ <=> 3-Oxotetradecanoyl-[acp] + NADPH + H+ (R04566, EC 1.1.1.100). Catalysed by 3-oxoacyl-[acyl-carrier protein] reductase: CWM47_00750, CWM47_02630, fabG, CWM47_09205, CWM47_09510, CWM47_16050.
(23) (3R)-3-Hydroxytetradecanoyl-[acyl-carrier protein] <=> trans-Tetradec-2-enoyl-[acp]. (3R)-3-Hydroxytetradecanoyl-[acyl-carrier protein] <=> trans-Tetradec-2-enoyl-[acp] + H2O (R04568, EC 4.2.1.59). Catalysed by 3-hydroxyacyl-[acyl-carrier-protein] dehydratase: CWM47_06610, CWM47_22835; UDP-3-O-[3-hydroxymyristoyl] N-acetylglucosamine deacetylase / 3-hydroxyacyl-[acyl-carrier-protein] dehydratase: CWM47_24225.
(24) trans-Tetradec-2-enoyl-[acp] <=> Tetradecanoyl-[acp]. Tetradecanoyl-[acp] + NAD+ <=> trans-Tetradec-2-enoyl-[acp] + NADH + H+ (R04966, EC 1.3.1.9). Catalysed by enoyl-[acyl-carrier protein] reductase I: CWM47_16305. Alternatively: Tetradecanoyl-[acp] + NADP+ <=> trans-Tetradec-2-enoyl-[acp] + NADPH + H+ (R04967, EC 1.3.1.10, 1.3.1.104). Catalysed by enoyl-[acyl-carrier protein] reductase I: CWM47_16305; enoyl-[acyl-carrier protein] reductase III: CWM47_06615.
(25) Tetradecanoyl-[acp] + Malonyl-[acyl-carrier protein] => 3-Oxohexadecanoyl-[acp]. Tetradecanoyl-[acp] + Malonyl-[acyl-carrier protein] <=> 3-Oxohexadecanoyl-[acp] + CO2 + Acyl-carrier protein (R04968, EC 2.3.1.179). Catalysed by 3-oxoacyl-[acyl-carrier-protein] synthase II: CWM47_06605, fabF, CWM47_22830, CWM47_22840.
(26) 3-Oxohexadecanoyl-[acp] <=> (3R)-3-Hydroxypalmitoyl-[acyl-carrier protein]. (3R)-3-Hydroxypalmitoyl-[acyl-carrier protein] + NADP+ <=> 3-Oxohexadecanoyl-[acp] + NADPH + H+ (R04543, EC 1.1.1.100). Catalysed by 3-oxoacyl-[acyl-carrier protein] reductase: CWM47_00750, CWM47_02630, fabG, CWM47_09205, CWM47_09510, CWM47_16050.
(27) (3R)-3-Hydroxypalmitoyl-[acyl-carrier protein] <=> trans-Hexadec-2-enoyl-[acp]. (3R)-3-Hydroxypalmitoyl-[acyl-carrier protein] <=> trans-Hexadec-2-enoyl-[acp] + H2O (R04544, EC 4.2.1.59). Catalysed by 3-hydroxyacyl-[acyl-carrier-protein] dehydratase: CWM47_06610, CWM47_22835; UDP-3-O-[3-hydroxymyristoyl] N-acetylglucosamine deacetylase / 3-hydroxyacyl-[acyl-carrier-protein] dehydratase: CWM47_24225.
(28) trans-Hexadec-2-enoyl-[acp] <=> Hexadecanoyl-[acp]. Hexadecanoyl-[acp] + NAD+ <=> trans-Hexadec-2-enoyl-[acp] + NADH + H+ (R04969, EC 1.3.1.9). Catalysed by enoyl-[acyl-carrier protein] reductase I: CWM47_16305. Alternatively: Hexadecanoyl-[acp] + NADP+ <=> trans-Hexadec-2-enoyl-[acp] + NADPH + H+ (R04970, EC 1.3.1.10, 1.3.1.104). Catalysed by enoyl-[acyl-carrier protein] reductase I: CWM47_16305; enoyl-[acyl-carrier protein] reductase III: CWM47_06615.

[Reaction sequence 2 (genes listed for only part of it)]
(1) Acetyl-CoA <=> Malonyl-CoA. ATP + Acetyl-CoA + HCO3- <=> ADP + Orthophosphate + Malonyl-CoA (R00742, EC 6.4.1.2). Catalysed by acetyl-CoA carboxylase, biotin carboxylase subunit: accC (CWM47_29410); acetyl-CoA carboxylase carboxyl transferase subunit alpha: CWM47_00265; acetyl-CoA carboxylase carboxyl transferase subunit beta: CWM47_05300; acetyl-CoA carboxylase biotin carboxyl carrier protein: accB (CWM47_29415).
(2) Malonyl-CoA => Malonyl-[acyl-carrier protein]. Malonyl-CoA + Acyl-carrier protein <=> CoA + Malonyl-[acyl-carrier protein] (R01626, EC 2.3.1.39). Catalysed by [acyl-carrier-protein] S-malonyltransferase: fabD (CWM47_26080).
(3) From the substrate of step 1: Acetyl-CoA => Acetyl-[acyl-carrier protein]. Reaction R01624. No gene is listed for this step.
(4) Acetyl-[acyl-carrier protein] + Malonyl-[acyl-carrier protein] => Acetoacetyl-[acp]. Reaction R04355 (CWM47_06605, fabF, CWM47_22830, CWM47_22840), as in step 1 of reaction sequence 1.
* Alternative to steps 3-4: Acetyl-CoA + Malonyl-[acyl-carrier protein] => Acetoacetyl-[acp]. Acetyl-CoA + Malonyl-[acyl-carrier protein] <=> Acetoacetyl-[acp] + CoA + CO2 (R10707, EC 2.3.1.180). Catalysed by 3-oxoacyl-[acyl-carrier-protein] synthase III: CWM47_18080, CWM47_26320, CWM47_29425.

[Further reactions]
* Hexadecanoic acid => Palmitoyl-CoA. ATP + Hexadecanoic acid + CoA <=> AMP + Palmitoyl-CoA + Diphosphate (R01280, EC 6.2.1.3). Catalysed by long-chain-fatty-acid---CoA ligase: CWM47_16120, CWM47_19840, CWM47_22855.
* Acyl-[acyl-carrier protein] + Malonyl-[acyl-carrier protein] => 3-Oxoacyl-[acyl-carrier protein]. Acyl-[acyl-carrier protein] + Malonyl-[acyl-carrier protein] <=> 3-Oxoacyl-[acyl-carrier protein] + CO2 + Acyl-carrier protein (R02768, EC 2.3.1.179). Catalysed by 3-oxoacyl-[acyl-carrier-protein] synthase II: CWM47_06605, fabF, CWM47_22830, CWM47_22840.
* 3-Oxoacyl-[acyl-carrier protein] <=> (3R)-3-Hydroxyacyl-[acyl-carrier protein]. (3R)-3-Hydroxyacyl-[acyl-carrier protein] + NADP+ <=> 3-Oxoacyl-[acyl-carrier protein] + NADPH + H+ (R02767, EC 1.1.1.100). Catalysed by 3-oxoacyl-[acyl-carrier protein] reductase: CWM47_00750, CWM47_02630, fabG, CWM47_09205, CWM47_09510, CWM47_16050.
* (3R)-3-Hydroxyacyl-[acyl-carrier protein] <=> trans-2,3-Dehydroacyl-[acyl-carrier protein]. (3R)-3-Hydroxyacyl-[acyl-carrier protein] <=> trans-2,3-Dehydroacyl-[acyl-carrier protein] + H2O (R10208, EC 4.2.1.59). Catalysed by 3-hydroxyacyl-[acyl-carrier-protein] dehydratase: CWM47_06610, CWM47_22835; UDP-3-O-[3-hydroxymyristoyl] N-acetylglucosamine deacetylase / 3-hydroxyacyl-[acyl-carrier-protein] dehydratase: CWM47_24225.
* trans-2,3-Dehydroacyl-[acyl-carrier protein] <=> Acyl-[acyl-carrier protein]. Acyl-[acyl-carrier protein] + NAD+ <=> trans-2,3-Dehydroacyl-[acyl-carrier protein] + NADH + H+ (R01403, EC 1.3.1.9). Catalysed by enoyl-[acyl-carrier protein] reductase I: CWM47_16305.
* trans-2,3-Dehydroacyl-[acyl-carrier protein] <=> Acyl-[acyl-carrier protein]. Acyl-[acyl-carrier protein] + NADP+ <=> trans-2,3-Dehydroacyl-[acyl-carrier protein] + NADPH + H+ (R01404, EC 1.3.1.10, 1.3.1.104). Catalysed by enoyl-[acyl-carrier protein] reductase I: CWM47_16305; enoyl-[acyl-carrier protein] reductase III: CWM47_06615.
* Hexadecanoyl-[acp] + Malonyl-[acyl-carrier protein] => 3-Oxostearoyl-[acp]. Hexadecanoyl-[acp] + Malonyl-[acyl-carrier protein] <=> 3-Oxostearoyl-[acp] + Acyl-carrier protein + CO2 (R07762, EC 2.3.1.179). Catalysed by 3-oxoacyl-[acyl-carrier-protein] synthase II: CWM47_06605, fabF, CWM47_22830, CWM47_22840.
* 3-Oxostearoyl-[acp] <=> (3R)-3-Hydroxyoctadecanoyl-[acyl-carrier protein]. 3-Oxostearoyl-[acp] + NADPH + H+ <=> (3R)-3-Hydroxyoctadecanoyl-[acyl-carrier protein] + NADP+ (R07763, EC 1.1.1.100). Catalysed by 3-oxoacyl-[acyl-carrier protein] reductase: CWM47_00750, CWM47_02630, fabG, CWM47_09205, CWM47_09510, CWM47_16050.
* (3R)-3-Hydroxyoctadecanoyl-[acyl-carrier protein] <=> (2E)-Octadecenoyl-[acp]. (3R)-3-Hydroxyoctadecanoyl-[acyl-carrier protein] <=> (2E)-Octadecenoyl-[acp] + H2O (R07764, EC 2.3.1.-, 4.2.1.-). Catalysed by 3-hydroxyacyl-[acyl-carrier-protein] dehydratase: CWM47_06610, CWM47_22835.
* (2E)-Octadecenoyl-[acp] <=> Octadecanoyl-[acyl-carrier protein]. (2E)-Octadecenoyl-[acp] + NADH + H+ <=> Octadecanoyl-[acyl-carrier protein] + NAD+ (R07765, EC 1.3.1.9). Catalysed by enoyl-[acyl-carrier protein] reductase I: CWM47_16305.
* Octadecanoyl-[acyl-carrier protein] => Oleoyl-[acyl-carrier protein]. Octadecanoyl-[acyl-carrier protein] + 2 Reduced ferredoxin + Oxygen + 2 H+ <=> Oleoyl-[acyl-carrier protein] + 2 Oxidized ferredoxin + 2 H2O (R03370, EC 1.14.19.2). Catalysed by acyl-[acyl-carrier protein] desaturase: CWM47_17195.
* Hexadecanoyl-[acp] => Hexadecenoyl-[acyl-carrier protein]. Hexadecanoyl-[acp] + 2 Reduced ferredoxin + Oxygen + 2 H+ <=> Hexadecenoyl-[acyl-carrier protein] + 2 Oxidized ferredoxin + 2 H2O (R08161, EC 1.14.19.2). Catalysed by acyl-[acyl-carrier protein] desaturase: CWM47_17195.
* Long-chain fatty acid => Long-chain acyl-CoA. ATP + Long-chain fatty acid + CoA <=> AMP + Diphosphate + Long-chain acyl-CoA (R00390, EC 6.2.1.3). Catalysed by long-chain-fatty-acid---CoA ligase: CWM47_16120, CWM47_19840, CWM47_22855.
* Malonate => Malonyl-CoA. ATP + Malonate + CoA <=> AMP + Diphosphate + Malonyl-CoA (R12300, EC 6.2.1.76, 6.2.1.-). Catalysed by malonyl-CoA/methylmalonyl-CoA synthetase: CWM47_12420.

[Other genes on the map]
* CWM47_05185: phosphopantetheine-binding protein [K02078]
* CWM47_06600: acyl carrier protein [K02078]
* CWM47_11205: acyl carrier protein [K02078]

The pathway described above: Fatty acid biosynthesis - Spirosoma pollinicola
KEGG pathway spir00061
Class: Metabolism > Lipid metabolism

[Modules complete in this genome]
* beta-Oxidation, acyl-CoA synthesis (M00086)
* Fatty acid biosynthesis, initiation (M00082)
* Fatty acid biosynthesis, elongation (M00083)
